TCA cycle in Luteithermobacter gelatinilyticus MEBiC09520

Genome GCF_005849285.1 (Alphaproteobacteria); 13 of 16 orthologous groups present.

- GltA, Citrate synthase (COG0372; EC 2.3.3.16): FE788_RS07900 (WP_138380122.1, 438 aa)
- AcnA, Aconitase A (COG1048; EC 4.2.1.3): FE788_RS12875 (WP_281277164.1, 894 aa)
- Icd, Isocitrate dehydrogenase (COG0538; EC 1.1.1.42): FE788_RS08220 (WP_138380178.1, 404 aa)
- LeuB, Isocitrate dehydrogenase (COG0473; EC 1.1.1.42): FE788_RS12735 (WP_138380998.1, 371 aa)
- SucA, 2-oxoglutarate dehydrogenase complex, dehydrogenase (E1) component (COG0567; EC 1.2.4.2): FE788_RS12630 (WP_138380978.1, 980 aa)
- SucD, Succinyl-CoA synthetase, alpha subunit (COG0074; EC 6.2.1.5): FE788_RS12635 (WP_138380979.1, 291 aa)
- SucC, Succinyl-CoA synthetase, beta subunit (COG0045; EC 6.2.1.5): FE788_RS12640 (WP_138380980.1, 389 aa)
- SdhA, Succinate dehydrogenase, flavoprotein subunit (COG1053; EC 1.3.5.1): FE788_RS11300 (WP_138380737.1, 564 aa), FE788_RS11450 (WP_138380766.1, 566 aa), FE788_RS12705 (WP_138380992.1, 595 aa)
- SdhB/FrdB, Succinate dehydrogenase, Fe-S protein subunit (COG0479; EC 1.3.5.1): FE788_RS12710 (WP_138380993.1, 260 aa)
- TtdA, Fumarate hydratase class I, N-terminal domain (COG1951; EC 4.2.1.2): FE788_RS03875 (WP_138379405.1, 536 aa)
- FumA, Fumarate hydratase class I, C-terminal domain (COG1838; EC 4.2.1.2): FE788_RS03875 (WP_138379405.1, 536 aa)
- FumC, Fumarase hydratase, class II (COG0114; EC 4.2.1.2): FE788_RS03885 (WP_138379407.1, 474 aa)
- Mdh, Malate dehydrogenase (COG0039; EC 1.1.1.37): FE788_RS12645 (WP_138380981.1, 320 aa)
Not found in this genome: AcnB (COG1049), IcdM (COG2838), AllD (COG2055)
